L-arginine biosynthesis in Roseivivax halotolerans

Class: Amino-acid biosynthesis. Proteins placed by automatic annotation (unreviewed entries).

Sub-pathway: N(2)-acetyl-L-ornithine from L-glutamate
Step 1 of 4: amino-acid N-acetyltransferase (EC 2.3.1.1); glutamate N-acetyltransferase (EC 2.3.1.35). Genes: argJ (SAMN05421853_101133, A0A1I5US34)
  L-glutamate + acetyl-CoA = N-acetyl-L-glutamate + CoA + H(+) [RHEA:24292]
  N(2)-acetyl-L-ornithine + L-glutamate = N-acetyl-L-glutamate + L-ornithine [RHEA:15349]
Step 2 of 4: acetylglutamate kinase (EC 2.7.2.8). Genes: argB (SAMN05421853_101106, A0A1I5URD8)
  N-acetyl-L-glutamate + ATP = N-acetyl-L-glutamyl 5-phosphate + ADP [RHEA:14629]
Step 3 of 4: N-acetyl-gamma-glutamyl-phosphate reductase (EC 1.2.1.38). Genes: argC (SAMN05421853_105130, A0A1I5YBN3)
  N-acetyl-L-glutamate 5-semialdehyde + phosphate + NADP(+) = N-acetyl-L-glutamyl 5-phosphate + NADPH + H(+) [RHEA:21588]
Step 4 of 4: acetylornithine transaminase (EC 2.6.1.11). Genes: argD (SAMN05421853_104283, A0A1I5Y1R6)
  N(2)-acetyl-L-ornithine + 2-oxoglutarate = N-acetyl-L-glutamate 5-semialdehyde + L-glutamate [RHEA:18049]

Sub-pathway: carbamoyl phosphate from bicarbonate
Step 1 of 1: carbamoyl-phosphate synthase (glutamine-hydrolyzing) (EC 6.3.5.5). Genes: carA (SAMN05421853_105143, A0A1I5YC93)
  hydrogencarbonate + L-glutamine + 2 ATP + H2O = carbamoyl phosphate + L-glutamate + 2 ADP + phosphate + 2 H(+) [RHEA:18633]
  L-glutamine + H2O = L-glutamate + NH4(+) [RHEA:15889]
Step 1 of 1: carbamoyl-phosphate synthase (glutamine-hydrolyzing) (EC 6.3.5.5); carbamoyl-phosphate synthase (ammonia) (EC 6.3.4.16). Genes: carB (SAMN05421853_101315, A0A1I5V453)
  hydrogencarbonate + L-glutamine + 2 ATP + H2O = carbamoyl phosphate + L-glutamate + 2 ADP + phosphate + 2 H(+) [RHEA:18633]
  hydrogencarbonate + NH4(+) + 2 ATP = carbamoyl phosphate + 2 ADP + phosphate + 2 H(+) [RHEA:18029]

Sub-pathway: L-arginine from L-ornithine and carbamoyl phosphate
Step 2 of 3: argininosuccinate synthase (EC 6.3.4.5). Genes: argG (SAMN05421853_101408, A0A1I5V9V8)
  L-citrulline + L-aspartate + ATP = 2-(N(omega)-L-arginino)succinate + AMP + diphosphate + H(+) [RHEA:10932]
Step 3 of 3: argininosuccinate lyase (EC 4.3.2.1). Genes: argH (SAMN05421853_101358, A0A1I5V6B3)
  2-(N(omega)-L-arginino)succinate = fumarate + L-arginine [RHEA:24020]
